L-homocysteine biosynthesis in Fonticula alba

Class: Amino-acid biosynthesis. Proteins placed by automatic annotation (unreviewed entries).

Sub-pathway: L-homocysteine from S-adenosyl-L-homocysteine
Step 1 of 1: adenosylhomocysteinase (EC 3.13.2.1). Genes: H696_01461 (A0A058ZF00)
  S-adenosyl-L-homocysteine + H2O = L-homocysteine + adenosine [RHEA:21708]
